Organism: Neotoma lepida. Proteins placed by automatic annotation (unreviewed entries).

Sub-pathway: CTP from UDP
Step 2 of 2: CTP synthase (glutamine hydrolyzing) (EC 6.3.4.2). Genes: A6R68_09877 (A0A1A6FZH1), A6R68_23606 (A0A1A6HW05)
  UTP + L-glutamine + ATP + H2O = CTP + L-glutamate + ADP + phosphate + 2 H(+) [RHEA:26426]

Pathway: CTP biosynthesis via de novo pathway (pyrimidine metabolism) in Neotoma lepida.
